CDP-diacylglycerol biosynthesis I

Organism: Nelumbo nucifera
Source: SacredlotusCyc enzyme list, placed on PMN pathways by enzyme name (computationally predicted pathway/genome database)

Identifier: PWY-5667
Synonyms: CDP-diacylglycerol biosynthesis
Pathway class: CDP-diacylglycerol Biosynthesis
Part of: phosphatidylglycerol biosynthesis II (non-plastidic)
Linked pathways: glycerone phosphate -> glycolysis I (from glucose 6-phosphate); a CDP-diacylglycerol -> cardiolipin biosynthesis I -> phosphatidylserine and phosphatidylethanolamine biosynthesis I
Evidence in the reference record: experimental

Summary (from the reference record of this pathway):
Phospholipids are important membrane components. Most of the phospholipids belong to the category of phosphoglycerides. The simplest phosphoglycerides, which are known as phosphatidates, are composed of a glycerol molecule attached to two fatty acids and one phosphate group. The carboxyl group of each fatty acid is esterified to the hydroxyl groups on carbon-1 and carbon-2 of the glycerol molecule, while the phosphate group is attached to carbon-3 by an ester link. Phosphatidates are precursors for many phosphoglycerides found in animals, plants and yeast, including a phosphatidylinositol, a phosphatidylserine, a phosphatidylethanolamine, and a cardiolipin. As part of the synthesis of these phosphoglycerides, either the phosphatidate or the modifying compound need to be activated by CTP. In some cases, the modifying compound is activated, as in the case of choline and ethanolamine, which form CDP-choline and CDP-ethanolamine, respectively. However, in the case of other compounds, such as L-serine and myo-inositol, the phosphatidate is activated first, forming a CDP-diacylglycerol, which then reacts with the modifying compound to form the phosphoglyceride. In plants, this pathway is found in the cytosol. A variant pathway, CDP-diacylglycerol biosynthesis II operates in the plastid and provides the primary source of phosphatidyl glycerol in the plastids. More information can be found in superpathway of phospholipid biosynthesis II (plants).

Steps:
1. glycerone phosphate + NAD(P)H + H+ => sn-glycerol 3-phosphate + NAD(P)+ (EC 1.1.1.94; GLYC3PDEHYDROGBIOSYN-RXN)
   no enzyme is linked to this step in the database
2. an acyl-CoA + sn-glycerol 3-phosphate => a 2-lysophosphatidate + coenzyme A (EC 2.3.1.15; RXN-1381)
   enzyme: acyl-CoA:sn-glycerol-3-phosphate 1-O-acyltransferase, encoded by LOC104598728, LOC104598729, LOC104598730, LOC104610264, LOC104599031, LOC104610790, LOC104611454, LOC104587673, LOC104601066, LOC104601228, LOC104604905, LOC104605026, LOC104590598, LOC104596970, LOC104597144, LOC104585685
3. an acyl-CoA + a 2-lysophosphatidate => a phosphatidate + coenzyme A (EC 2.3.1.51; RXN-1623)
   enzyme: acyl-CoA:1-acyl-sn-glycerol-3-phosphate 2-O-acyltransferase, encoded by LOC104612818, LOC104590141, LOC104603427, LOC104597385, LOC104595775, LOC104607503, LOC104597462
4. CTP + a phosphatidate + H+ => a CDP-diacylglycerol + diphosphate (EC 2.7.7.41; CDPDIGLYSYN-RXN)
   enzyme: CTP:phosphatidate cytidyltransferase, encoded by LOC104598544, LOC104599751, LOC104606527

Genes (26): LOC104598728, LOC104598729, LOC104598730, LOC104610264, LOC104599031, LOC104610790, LOC104611454, LOC104587673, LOC104601066, LOC104601228, LOC104604905, LOC104605026, LOC104590598, LOC104596970, LOC104597144, LOC104585685, LOC104612818, LOC104590141, LOC104603427, LOC104597385, LOC104595775, LOC104607503, LOC104597462, LOC104598544, LOC104599751, LOC104606527
